Organism: Thermoanaerobacter siderophilus SR4. Proteins placed by automatic annotation (unreviewed entries).

Member: 6-carboxytetrahydropterin synthase (EC 4.1.2.50). Genes: ThesiDRAFT1_0826 (I9KSC1)
  7,8-dihydroneopterin 3'-triphosphate + H2O = 6-carboxy-5,6,7,8-tetrahydropterin + triphosphate + acetaldehyde + 2 H(+) [RHEA:27966]

Pathway: 7-cyano-7-deazaguanine biosynthesis (purine metabolism) in Thermoanaerobacter siderophilus SR4.
